Organism: Ziziphus jujuba
Source: PlantRegMap (part 1 of 3)
Method: promoter scan with the factor's binding motif, no further support

Genes with the motif in their promoter (5228):
LOC107403263, LOC107403265, LOC107403266, LOC107403282, LOC107403286, LOC107403293, LOC107403305, LOC107403308, LOC107403315, LOC107403337, LOC107403346, LOC107403351, LOC107403372, LOC107403384, LOC107403388, LOC107403398, LOC107403399, LOC107403425, LOC107403435, LOC107403442, LOC107403443, LOC107403451, LOC107403472, LOC107403475, LOC107403476,
LOC107403493, LOC107403498, LOC107403502, LOC107403509, LOC107403510, LOC107403517, LOC107403525, LOC107403527, LOC107403533, LOC107403539, LOC107403544, LOC107403545, LOC107403556, LOC107403560, LOC107403566, LOC107403598, LOC107403601, LOC107403623, LOC107403627, LOC107403629, LOC107403635, LOC107403644, LOC107403645, LOC107403646, LOC107403664,
LOC107403680, LOC107403698, LOC107403702, LOC107403705, LOC107403710, LOC107403713, LOC107403722, LOC107403732, LOC107403737, LOC107403745, LOC107403749, LOC107403750, LOC107403757, LOC107403760, LOC107403765, LOC107403782, LOC107403783, LOC107403788, LOC107403798, LOC107403810, LOC107403812, LOC107403816, LOC107403826, LOC107403841, LOC107403850,
LOC107403862, LOC107403871, LOC107403883, LOC107403895, LOC107403896, LOC107403904, LOC107403905, LOC107403922, LOC107403923, LOC107403953, LOC107403957, LOC107403961, LOC107403962, LOC107403967, LOC107403973, LOC107403977, LOC107403983, LOC107403998, LOC107404008, LOC107404010, LOC107404015, LOC107404027, LOC107404032, LOC107404035, LOC107404044,
LOC107404045, LOC107404046, LOC107404052, LOC107404054, LOC107404056, LOC107404057, LOC107404060, LOC107404075, LOC107404090, LOC107404094, LOC107404108, LOC107404109, LOC107404110, LOC107404111, LOC107404115, LOC107404123, LOC107404131, LOC107404143, LOC107404144, LOC107404149, LOC107404183, LOC107404186, LOC107404197, LOC107404208, LOC107404214,
LOC107404218, LOC107404225, LOC107404236, LOC107404248, LOC107404251, LOC107404258, LOC107404263, LOC107404269, LOC107404279, LOC107404286, LOC107404294, LOC107404299, LOC107404306, LOC107404315, LOC107404319, LOC107404330, LOC107404339, LOC107404342, LOC107404358, LOC107404361, LOC107404373, LOC107404395, LOC107404399, LOC107404405, LOC107404409,
LOC107404411, LOC107404418, LOC107404433, LOC107404439, LOC107404448, LOC107404467, LOC107404468, LOC107404472, LOC107404477, LOC107404479, LOC107404499, LOC107404508, LOC107404509, LOC107404520, LOC107404524, LOC107404537, LOC107404540, LOC107404548, LOC107404553, LOC107404554, LOC107404559, LOC107404563, LOC107404564, LOC107404567, LOC107404570,
LOC107404572, LOC107404593, LOC107404596, LOC107404603, LOC107404607, LOC107404613, LOC107404614, LOC107404616, LOC107404624, LOC107404625, LOC107404632, LOC107404636, LOC107404646, LOC107404648, LOC107404668, LOC107404674, LOC107404680, LOC107404681, LOC107404684, LOC107404694, LOC107404699, LOC107404717, LOC107404725, LOC107404726, LOC107404727,
LOC107404728, LOC107404731, LOC107404733, LOC107404734, LOC107404738, LOC107404746, LOC107404752, LOC107404761, LOC107404773, LOC107404781, LOC107404799, LOC107404800, LOC107404805, LOC107404830, LOC107404831, LOC107404838, LOC107404842, LOC107404846, LOC107404854, LOC107404860, LOC107404861, LOC107404866, LOC107404889, LOC107404892, LOC107404905,
LOC107404912, LOC107404920, LOC107404925, LOC107404930, LOC107404935, LOC107404946, LOC107404949, LOC107404962, LOC107404963, LOC107404964, LOC107404977, LOC107404978, LOC107404981, LOC107404984, LOC107404998, LOC107405009, LOC107405015, LOC107405032, LOC107405037, LOC107405052, LOC107405058, LOC107405069, LOC107405091, LOC107405093, LOC107405097,
LOC107405098, LOC107405109, LOC107405117, LOC107405127, LOC107405139, LOC107405158, LOC107405159, LOC107405162, LOC107405171, LOC107405182, LOC107405185, LOC107405193, LOC107405196, LOC107405208, LOC107405210, LOC107405219, LOC107405220, LOC107405223, LOC107405224, LOC107405227, LOC107405240, LOC107405246, LOC107405247, LOC107405249, LOC107405250,
LOC107405254, LOC107405255, LOC107405271, LOC107405283, LOC107405284, LOC107405287, LOC107405314, LOC107405316, LOC107405319, LOC107405321, LOC107405332, LOC107405342, LOC107405344, LOC107405347, LOC107405351, LOC107405355, LOC107405357, LOC107405370, LOC107405373, LOC107405374, LOC107405378, LOC107405384, LOC107405385, LOC107405397, LOC107405408,
LOC107405410, LOC107405412, LOC107405413, LOC107405415, LOC107405417, LOC107405420, LOC107405423, LOC107405429, LOC107405431, LOC107405433, LOC107405434, LOC107405436, LOC107405439, LOC107405440, LOC107405450, LOC107405460, LOC107405475, LOC107405476, LOC107405479, LOC107405487, LOC107405492, LOC107405494, LOC107405499, LOC107405504, LOC107405516,
LOC107405524, LOC107405539, LOC107405545, LOC107405558, LOC107405570, LOC107405576, LOC107405580, LOC107405592, LOC107405597, LOC107405610, LOC107405614, LOC107405627, LOC107405629, LOC107405634, LOC107405635, LOC107405658, LOC107405667, LOC107405672, LOC107405673, LOC107405678, LOC107405682, LOC107405688, LOC107405690, LOC107405699, LOC107405705,
LOC107405706, LOC107405716, LOC107405720, LOC107405729, LOC107405747, LOC107405755, LOC107405767, LOC107405768, LOC107405778, LOC107405779, LOC107405788, LOC107405792, LOC107405794, LOC107405802, LOC107405815, LOC107405825, LOC107405828, LOC107405856, LOC107405864, LOC107405865, LOC107405888, LOC107405889, LOC107405895, LOC107405909, LOC107405925,
LOC107405937, LOC107405940, LOC107405942, LOC107405947, LOC107405954, LOC107405973, LOC107405975, LOC107405980, LOC107405996, LOC107406008, LOC107406029, LOC107406033, LOC107406043, LOC107406063, LOC107406074, LOC107406076, LOC107406085, LOC107406087, LOC107406089, LOC107406091, LOC107406092, LOC107406096, LOC107406106, LOC107406111, LOC107406112,
LOC107406119, LOC107406120, LOC107406126, LOC107406132, LOC107406142, LOC107406145, LOC107406146, LOC107406148, LOC107406153, LOC107406157, LOC107406166, LOC107406173, LOC107406182, LOC107406187, LOC107406188, LOC107406194, LOC107406203, LOC107406214, LOC107406217, LOC107406218, LOC107406220, LOC107406229, LOC107406264, LOC107406282, LOC107406287,
LOC107406307, LOC107406311, LOC107406312, LOC107406321, LOC107406322, LOC107406324, LOC107406326, LOC107406327, LOC107406328, LOC107406345, LOC107406347, LOC107406350, LOC107406356, LOC107406380, LOC107406381, LOC107406382, LOC107406383, LOC107406389, LOC107406390, LOC107406393, LOC107406397, LOC107406398, LOC107406399, LOC107406418, LOC107406422,
LOC107406432, LOC107406441, LOC107406448, LOC107406450, LOC107406452, LOC107406462, LOC107406472, LOC107406483, LOC107406487, LOC107406498, LOC107406511, LOC107406515, LOC107406518, LOC107406528, LOC107406539, LOC107406591, LOC107406612, LOC107406615, LOC107406618, LOC107406622, LOC107406630, LOC107406662, LOC107406675, LOC107406685, LOC107406692,
LOC107406693, LOC107406696, LOC107406698, LOC107406700, LOC107406721, LOC107406731, LOC107406736, LOC107406737, LOC107406747, LOC107406748, LOC107406749, LOC107406752, LOC107406753, LOC107406759, LOC107406762, LOC107406773, LOC107406774, LOC107406779, LOC107406787, LOC107406793, LOC107406801, LOC107406805, LOC107406807, LOC107406809, LOC107406815,
LOC107406816, LOC107406818, LOC107406832, LOC107406836, LOC107406839, LOC107406841, LOC107406843, LOC107406847, LOC107406850, LOC107406877, LOC107406885, LOC107406890, LOC107406896, LOC107406904, LOC107406908, LOC107406909, LOC107406910, LOC107406911, LOC107406913, LOC107406914, LOC107406918, LOC107406919, LOC107406920, LOC107406924, LOC107406934,
LOC107406937, LOC107406953, LOC107406955, LOC107406958, LOC107406989, LOC107406990, LOC107407005, LOC107407010, LOC107407012, LOC107407017, LOC107407025, LOC107407030, LOC107407033, LOC107407034, LOC107407049, LOC107407051, LOC107407052, LOC107407054, LOC107407057, LOC107407069, LOC107407095, LOC107407100, LOC107407111, LOC107407115, LOC107407121,
LOC107407124, LOC107407127, LOC107407137, LOC107407141, LOC107407142, LOC107407148, LOC107407158, LOC107407159, LOC107407161, LOC107407162, LOC107407167, LOC107407175, LOC107407180, LOC107407181, LOC107407186, LOC107407188, LOC107407193, LOC107407198, LOC107407199, LOC107407204, LOC107407217, LOC107407224, LOC107407226, LOC107407229, LOC107407236,
LOC107407244, LOC107407245, LOC107407246, LOC107407247, LOC107407250, LOC107407251, LOC107407258, LOC107407261, LOC107407272, LOC107407274, LOC107407278, LOC107407279, LOC107407291, LOC107407293, LOC107407305, LOC107407306, LOC107407309, LOC107407311, LOC107407318, LOC107407320, LOC107407323, LOC107407325, LOC107407327, LOC107407347, LOC107407350,
LOC107407366, LOC107407382, LOC107407389, LOC107407399, LOC107407400, LOC107407405, LOC107407407, LOC107407409, LOC107407414, LOC107407416, LOC107407425, LOC107407439, LOC107407441, LOC107407457, LOC107407464, LOC107407470, LOC107407489, LOC107407492, LOC107407493, LOC107407495, LOC107407496, LOC107407501, LOC107407503, LOC107407504, LOC107407517,
LOC107407526, LOC107407527, LOC107407529, LOC107407532, LOC107407533, LOC107407546, LOC107407547, LOC107407549, LOC107407554, LOC107407557, LOC107407560, LOC107407561, LOC107407575, LOC107407587, LOC107407591, LOC107407596, LOC107407597, LOC107407599, LOC107407604, LOC107407613, LOC107407617, LOC107407618, LOC107407619, LOC107407620, LOC107407623,
LOC107407624, LOC107407625, LOC107407626, LOC107407634, LOC107407635, LOC107407644, LOC107407645, LOC107407646, LOC107407651, LOC107407663, LOC107407664, LOC107407667, LOC107407678, LOC107407679, LOC107407694, LOC107407710, LOC107407712, LOC107407716, LOC107407717, LOC107407727, LOC107407728, LOC107407729, LOC107407739, LOC107407741, LOC107407742,
LOC107407750, LOC107407760, LOC107407761, LOC107407762, LOC107407793, LOC107407799, LOC107407800, LOC107407818, LOC107407821, LOC107407827, LOC107407828, LOC107407833, LOC107407838, LOC107407840, LOC107407842, LOC107407843, LOC107407849, LOC107407850, LOC107407851, LOC107407854, LOC107407857, LOC107407858, LOC107407868, LOC107407869, LOC107407875,
LOC107407877, LOC107407879, LOC107407880, LOC107407887, LOC107407903, LOC107407904, LOC107407906, LOC107407907, LOC107407915, LOC107407918, LOC107407925, LOC107407929, LOC107407930, LOC107407932, LOC107407933, LOC107407936, LOC107407946, LOC107407947, LOC107407950, LOC107407952, LOC107407953, LOC107407961, LOC107407971, LOC107407972, LOC107407975,
LOC107407980, LOC107407984, LOC107407989, LOC107407991, LOC107407992, LOC107407999, LOC107408000, LOC107408003, LOC107408010, LOC107408013, LOC107408020, LOC107408021, LOC107408022, LOC107408023, LOC107408025, LOC107408026, LOC107408029, LOC107408032, LOC107408033, LOC107408036, LOC107408037, LOC107408038, LOC107408039, LOC107408044, LOC107408045,
LOC107408047, LOC107408048, LOC107408049, LOC107408060, LOC107408061, LOC107408062, LOC107408067, LOC107408073, LOC107408074, LOC107408075, LOC107408076, LOC107408077, LOC107408079, LOC107408080, LOC107408081, LOC107408082, LOC107408085, LOC107408086, LOC107408089, LOC107408092, LOC107408093, LOC107408095, LOC107408098, LOC107408099, LOC107408100,
LOC107408101, LOC107408102, LOC107408103, LOC107408104, LOC107408111, LOC107408113, LOC107408114, LOC107408119, LOC107408120, LOC107408122, LOC107408124, LOC107408126, LOC107408127, LOC107408133, LOC107408139, LOC107408140, LOC107408141, LOC107408152, LOC107408160, LOC107408162, LOC107408164, LOC107408170, LOC107408171, LOC107408177, LOC107408182,
LOC107408186, LOC107408190, LOC107408191, LOC107408192, LOC107408199, LOC107408200, LOC107408202, LOC107408203, LOC107408206, LOC107408209, LOC107408210, LOC107408211, LOC107408212, LOC107408214, LOC107408216, LOC107408220, LOC107408224, LOC107408226, LOC107408227, LOC107408228, LOC107408231, LOC107408236, LOC107408237, LOC107408239, LOC107408244,
LOC107408259, LOC107408260, LOC107408261, LOC107408262, LOC107408263, LOC107408264, LOC107408265, LOC107408266, LOC107408267, LOC107408269, LOC107408270, LOC107408272, LOC107408273, LOC107408276, LOC107408277, LOC107408282, LOC107408286, LOC107408287, LOC107408289, LOC107408290, LOC107408293, LOC107408295, LOC107408296, LOC107408302, LOC107408315,
LOC107408318, LOC107408319, LOC107408321, LOC107408322, LOC107408330, LOC107408337, LOC107408353, LOC107408354, LOC107408355, LOC107408360, LOC107408363, LOC107408364, LOC107408366, LOC107408368, LOC107408369, LOC107408371, LOC107408372, LOC107408376, LOC107408383, LOC107408385, LOC107408388, LOC107408389, LOC107408390, LOC107408391, LOC107408392,
LOC107408393, LOC107408395, LOC107408396, LOC107408401, LOC107408405, LOC107408406, LOC107408410, LOC107408413, LOC107408415, LOC107408420, LOC107408421, LOC107408422, LOC107408423, LOC107408429, LOC107408430, LOC107408435, LOC107408438, LOC107408439, LOC107408449, LOC107408451, LOC107408464, LOC107408467, LOC107408470, LOC107408471, LOC107408472,
LOC107408479, LOC107408481, LOC107408484, LOC107408487, LOC107408492, LOC107408499, LOC107408524, LOC107408533, LOC107408545, LOC107408548, LOC107408551, LOC107408554, LOC107408572, LOC107408573, LOC107408574, LOC107408582, LOC107408583, LOC107408584, LOC107408589, LOC107408593, LOC107408598, LOC107408601, LOC107408603, LOC107408610, LOC107408611,
LOC107408613, LOC107408624, LOC107408626, LOC107408627, LOC107408632, LOC107408639, LOC107408648, LOC107408662, LOC107408666, LOC107408668, LOC107408669, LOC107408670, LOC107408679, LOC107408680, LOC107408681, LOC107408682, LOC107408683, LOC107408684, LOC107408685, LOC107408695, LOC107408699, LOC107408702, LOC107408704, LOC107408705, LOC107408707,
LOC107408710, LOC107408714, LOC107408719, LOC107408720, LOC107408722, LOC107408725, LOC107408731, LOC107408732, LOC107408738, LOC107408740, LOC107408744, LOC107408745, LOC107408746, LOC107408749, LOC107408751, LOC107408753, LOC107408754, LOC107408760, LOC107408764, LOC107408770, LOC107408782, LOC107408786, LOC107408790, LOC107408794, LOC107408795,
LOC107408796, LOC107408797, LOC107408817, LOC107408820, LOC107408821, LOC107408823, LOC107408825, LOC107408826, LOC107408830, LOC107408834, LOC107408835, LOC107408854, LOC107408866, LOC107408884, LOC107408888, LOC107408892, LOC107408893, LOC107408900, LOC107408901, LOC107408909, LOC107408917, LOC107408918, LOC107408919, LOC107408925, LOC107408931,
LOC107408933, LOC107408944, LOC107408951, LOC107408952, LOC107408971, LOC107408972, LOC107408973, LOC107408976, LOC107408978, LOC107408979, LOC107408983, LOC107408985, LOC107408986, LOC107408987, LOC107408991, LOC107408993, LOC107408994, LOC107408997, LOC107409001, LOC107409002, LOC107409003, LOC107409012, LOC107409014, LOC107409027, LOC107409029,
LOC107409036, LOC107409037, LOC107409039, LOC107409040, LOC107409046, LOC107409049, LOC107409050, LOC107409053, LOC107409055, LOC107409066, LOC107409068, LOC107409069, LOC107409082, LOC107409086, LOC107409087, LOC107409091, LOC107409094, LOC107409095, LOC107409111, LOC107409114, LOC107409123, LOC107409127, LOC107409128, LOC107409132, LOC107409133,
LOC107409134, LOC107409135, LOC107409142, LOC107409144, LOC107409145, LOC107409150, LOC107409158, LOC107409160, LOC107409164, LOC107409165, LOC107409167, LOC107409170, LOC107409171, LOC107409174, LOC107409177, LOC107409188, LOC107409193, LOC107409196, LOC107409198, LOC107409203, LOC107409206, LOC107409209, LOC107409210, LOC107409213, LOC107409219,
LOC107409222, LOC107409228, LOC107409229, LOC107409231, LOC107409238, LOC107409243, LOC107409248, LOC107409251, LOC107409254, LOC107409256, LOC107409260, LOC107409273, LOC107409275, LOC107409278, LOC107409286, LOC107409289, LOC107409290, LOC107409293, LOC107409294, LOC107409295, LOC107409300, LOC107409304, LOC107409306, LOC107409309, LOC107409317,
LOC107409321, LOC107409323, LOC107409326, LOC107409329, LOC107409330, LOC107409334, LOC107409340, LOC107409351, LOC107409352, LOC107409356, LOC107409358, LOC107409360, LOC107409366, LOC107409382, LOC107409383, LOC107409387, LOC107409390, LOC107409396, LOC107409397, LOC107409399, LOC107409400, LOC107409406, LOC107409411, LOC107409412, LOC107409421,
LOC107409427, LOC107409428, LOC107409436, LOC107409449, LOC107409455, LOC107409458, LOC107409460, LOC107409463, LOC107409469, LOC107409471, LOC107409477, LOC107409498, LOC107409501, LOC107409506, LOC107409507, LOC107409515, LOC107409517, LOC107409521, LOC107409523, LOC107409524, LOC107409535, LOC107409539, LOC107409541, LOC107409543, LOC107409549,
LOC107409557, LOC107409563, LOC107409567, LOC107409568, LOC107409569, LOC107409571, LOC107409578, LOC107409579, LOC107409583, LOC107409590, LOC107409600, LOC107409601, LOC107409604, LOC107409607, LOC107409610, LOC107409613, LOC107409616, LOC107409624, LOC107409625, LOC107409635, LOC107409640, LOC107409642, LOC107409646, LOC107409647, LOC107409648,
LOC107409649, LOC107409654, LOC107409664, LOC107409670, LOC107409672, LOC107409674, LOC107409675, LOC107409677, LOC107409694, LOC107409698, LOC107409701, LOC107409719, LOC107409725, LOC107409728, LOC107409737, LOC107409744, LOC107409754, LOC107409762, LOC107409767, LOC107409787, LOC107409788, LOC107409790, LOC107409795, LOC107409796, LOC107409799,
LOC107409803, LOC107409813, LOC107409829, LOC107409830, LOC107409836, LOC107409849, LOC107409862, LOC107409863, LOC107409866, LOC107409871, LOC107409888, LOC107409891, LOC107409892, LOC107409916, LOC107409924, LOC107409946, LOC107409968, LOC107409985, LOC107409993, LOC107409997, LOC107410007, LOC107410009, LOC107410019, LOC107410020, LOC107410050,
LOC107410069, LOC107410073, LOC107410082, LOC107410084, LOC107410127, LOC107410144, LOC107410145, LOC107410147, LOC107410171, LOC107410185, LOC107410212, LOC107410218, LOC107410225, LOC107410227, LOC107410242, LOC107410251, LOC107410252, LOC107410258, LOC107410263, LOC107410265, LOC107410269, LOC107410289, LOC107410294, LOC107410303, LOC107410307,
LOC107410314, LOC107410321, LOC107410322, LOC107410323, LOC107410329, LOC107410336, LOC107410337, LOC107410341, LOC107410344, LOC107410346, LOC107410353, LOC107410354, LOC107410357, LOC107410362, LOC107410363, LOC107410366, LOC107410373, LOC107410374, LOC107410375, LOC107410379, LOC107410382, LOC107410399, LOC107410401, LOC107410407, LOC107410408,
LOC107410418, LOC107410419, LOC107410425, LOC107410430, LOC107410433, LOC107410440, LOC107410448, LOC107410460, LOC107410469, LOC107410474, LOC107410484, LOC107410488, LOC107410510, LOC107410512, LOC107410516, LOC107410522, LOC107410525, LOC107410531, LOC107410532, LOC107410539, LOC107410540, LOC107410541, LOC107410549, LOC107410553, LOC107410555,
LOC107410556, LOC107410557, LOC107410563, LOC107410570, LOC107410573, LOC107410576, LOC107410578, LOC107410580, LOC107410582, LOC107410591, LOC107410605, LOC107410607, LOC107410608, LOC107410613, LOC107410619, LOC107410628, LOC107410630, LOC107410631, LOC107410632, LOC107410633, LOC107410637, LOC107410638, LOC107410639, LOC107410644, LOC107410645,
LOC107410648, LOC107410649, LOC107410674, LOC107410677, LOC107410679, LOC107410681, LOC107410688, LOC107410697, LOC107410710, LOC107410711, LOC107410713, LOC107410735, LOC107410736, LOC107410747, LOC107410748, LOC107410752, LOC107410759, LOC107410763, LOC107410789, LOC107410802, LOC107410805, LOC107410807, LOC107410808, LOC107410817, LOC107410826,
LOC107410827, LOC107410832, LOC107410839, LOC107410851, LOC107410866, LOC107410878, LOC107410887, LOC107410904, LOC107410911, LOC107410917, LOC107410932, LOC107410944, LOC107410946, LOC107410951, LOC107410954, LOC107410955, LOC107410956, LOC107410968, LOC107410980, LOC107410991, LOC107411001, LOC107411005, LOC107411007, LOC107411011, LOC107411024,
LOC107411027, LOC107411032, LOC107411038, LOC107411041, LOC107411062, LOC107411068, LOC107411070, LOC107411079, LOC107411097, LOC107411105, LOC107411110, LOC107411111, LOC107411117, LOC107411121, LOC107411122, LOC107411135, LOC107411146, LOC107411155, LOC107411158, LOC107411159, LOC107411173, LOC107411177, LOC107411181, LOC107411187, LOC107411196,
LOC107411205, LOC107411209, LOC107411214, LOC107411224, LOC107411233, LOC107411252, LOC107411253, LOC107411256, LOC107411269, LOC107411270, LOC107411273, LOC107411274, LOC107411276, LOC107411277, LOC107411282, LOC107411283, LOC107411286, LOC107411298, LOC107411304, LOC107411347, LOC107411355, LOC107411361, LOC107411363, LOC107411367, LOC107411368,
LOC107411379, LOC107411390, LOC107411412, LOC107411416, LOC107411425, LOC107411428, LOC107411440, LOC107411446, LOC107411448, LOC107411459, LOC107411463, LOC107411469, LOC107411471, LOC107411472, LOC107411475, LOC107411484, LOC107411492, LOC107411493, LOC107411496, LOC107411502, LOC107411503, LOC107411506, LOC107411509, LOC107411512, LOC107411519,
LOC107411529, LOC107411533, LOC107411539, LOC107411541, LOC107411543, LOC107411547, LOC107411549, LOC107411550, LOC107411553, LOC107411555, LOC107411560, LOC107411562, LOC107411563, LOC107411569, LOC107411572, LOC107411573, LOC107411582, LOC107411583, LOC107411586, LOC107411588, LOC107411595, LOC107411608, LOC107411621, LOC107411623, LOC107411626,
LOC107411627, LOC107411629, LOC107411631, LOC107411638, LOC107411654, LOC107411658, LOC107411664, LOC107411667, LOC107411668, LOC107411676, LOC107411679, LOC107411689, LOC107411699, LOC107411703, LOC107411704, LOC107411713, LOC107411728, LOC107411741, LOC107411750, LOC107411754, LOC107411757, LOC107411758, LOC107411763, LOC107411767, LOC107411774,
LOC107411784, LOC107411785, LOC107411786, LOC107411795, LOC107411799, LOC107411840, LOC107411843, LOC107411862, LOC107411870, LOC107411872, LOC107411875, LOC107411876, LOC107411879, LOC107411880, LOC107411884, LOC107411886, LOC107411895, LOC107411897, LOC107411911, LOC107411929, LOC107411942, LOC107411949, LOC107411950, LOC107411954, LOC107411957,
LOC107411958, LOC107411963, LOC107411981, LOC107411985, LOC107412000, LOC107412002, LOC107412008, LOC107412017, LOC107412019, LOC107412027, LOC107412037, LOC107412042, LOC107412043, LOC107412063, LOC107412076, LOC107412077, LOC107412079, LOC107412080, LOC107412093, LOC107412104, LOC107412111, LOC107412113, LOC107412116, LOC107412119, LOC107412123,
LOC107412128, LOC107412133, LOC107412145, LOC107412163, LOC107412192, LOC107412204, LOC107412206, LOC107412211, LOC107412228, LOC107412236, LOC107412242, LOC107412252, LOC107412255, LOC107412257, LOC107412259, LOC107412261, LOC107412267, LOC107412296, LOC107412306, LOC107412309, LOC107412315, LOC107412319, LOC107412322, LOC107412327, LOC107412342,
LOC107412344, LOC107412353, LOC107412358, LOC107412362, LOC107412363, LOC107412370, LOC107412374, LOC107412393, LOC107412396, LOC107412417, LOC107412420, LOC107412432, LOC107412438, LOC107412445, LOC107412449, LOC107412455, LOC107412463, LOC107412487, LOC107412495, LOC107412497, LOC107412498, LOC107412501, LOC107412502, LOC107412504, LOC107412509,
LOC107412521, LOC107412525, LOC107412527, LOC107412533, LOC107412540, LOC107412543, LOC107412546, LOC107412547, LOC107412555, LOC107412561, LOC107412564, LOC107412572, LOC107412574, LOC107412575, LOC107412598, LOC107412603, LOC107412606, LOC107412614, LOC107412615, LOC107412622, LOC107412626, LOC107412645, LOC107412647, LOC107412652, LOC107412657,
LOC107412658, LOC107412661, LOC107412666, LOC107412667, LOC107412674, LOC107412689, LOC107412693, LOC107412704, LOC107412706, LOC107412708, LOC107412712, LOC107412715, LOC107412716, LOC107412730, LOC107412731, LOC107412737, LOC107412752, LOC107412755, LOC107412759, LOC107412761, LOC107412769, LOC107412774, LOC107412813, LOC107412816, LOC107412823,
LOC107412827, LOC107412833, LOC107412838, LOC107412846, LOC107412852, LOC107412860, LOC107412862, LOC107412872, LOC107412882, LOC107412894, LOC107412898, LOC107412903, LOC107412905, LOC107412907, LOC107412913, LOC107412916, LOC107412917, LOC107412926, LOC107412933, LOC107412946, LOC107412947, LOC107412952, LOC107412958, LOC107412959, LOC107412976,
LOC107412977, LOC107412987, LOC107412989, LOC107412992, LOC107412993, LOC107413004, LOC107413006, LOC107413012, LOC107413017, LOC107413029, LOC107413040, LOC107413042, LOC107413048, LOC107413049, LOC107413054, LOC107413056, LOC107413057, LOC107413063, LOC107413064, LOC107413069, LOC107413079, LOC107413090, LOC107413095, LOC107413103, LOC107413114,
LOC107413118, LOC107413123, LOC107413125, LOC107413131, LOC107413132, LOC107413141, LOC107413146, LOC107413152, LOC107413153, LOC107413154, LOC107413157, LOC107413163, LOC107413169, LOC107413175, LOC107413177, LOC107413183, LOC107413192, LOC107413201, LOC107413205, LOC107413218, LOC107413225, LOC107413236, LOC107413240, LOC107413251, LOC107413269,
LOC107413274, LOC107413275, LOC107413279, LOC107413294, LOC107413313, LOC107413314, LOC107413317, LOC107413320, LOC107413325, LOC107413336, LOC107413337, LOC107413362, LOC107413366, LOC107413368, LOC107413370, LOC107413377, LOC107413378, LOC107413383, LOC107413387, LOC107413397, LOC107413403, LOC107413404, LOC107413405, LOC107413409, LOC107413410

Regulon: LOC107420619 targets
Product: homeobox protein knotted-1-like 2
